Afu_draft (panAsp-GEM): Nicotinate and nicotinamide metabolism
Organism: Aspergillus fumigatus
4 reactions and 2 genes.
The model file names no subsystems; reactions are grouped by the subsystem or pathway that their identifiers have in BiGG, VMH, KEGG or MetaCyc, so a group may be only a fragment of its pathway.

reaction | equation | compartment | EC | gene rule | PMID
R1602: N-ribosylnicotinamide ribohydrolase | H2O + nicotinamide ribose => D-ribose + nicotinamide | cytoplasm | 3.2.2.1, 3.2.2.3 | cluster_9740 | -
R1606: nicotinate D-ribonucleoside ribohydrolase | H2O + Nicotinate D-ribonucleoside => D-ribose + nicotinate | cytoplasm | 3.2.2.3 | cluster_9740 | -
R1616: Deamido-NAD+:L-glutamine amido-ligase (AMP-forming) | H2O + ATP + L-glutamine + deamido-NAD(+) => NAD(+) + L-glutamate + diphosphate + AMP | cytoplasm | 6.3.5.1 | cluster_2850 | -
R1617: Deamido-NAD+:L-glutamine amido-ligase (AMP-forming) | H2O + ATP + deamido-NAD(+) + L-glutamine => NAD(+) + AMP + diphosphate + L-glutamate | nucleus | 6.3.5.1 | cluster_2850 | -

Genes: cluster_9740, cluster_2850